# 676752808 targets

Organism: Sisymbrium irio
Source: PlantRegMap
Method: promoter scan with the factor's binding motif, no further support

Genes with the motif in their promoter (975):
676695166, 676695304, 676695374, 676695414, 676695578, 676695626, 676696204, 676696248, 676696284, 676696792, 676697030, 676697040, 676697068, 676697166, 676697210, 676697282, 676697474, 676697830, 676697878, 676698190, 676698558, 676698560, 676698580, 676698790, 676698960,
676698964, 676698974, 676699010, 676699088, 676699138, 676699172, 676699224, 676699484, 676699586, 676699592, 676699956, 676700134, 676700184, 676700186, 676700244, 676700854, 676700912, 676701008, 676701236, 676701306, 676701632, 676701656, 676701684, 676701756, 676701784,
676701798, 676701870, 676701894, 676701920, 676702320, 676702440, 676702502, 676702528, 676702668, 676702852, 676702962, 676703070, 676703080, 676703210, 676703212, 676703374, 676703580, 676703628, 676703760, 676703770, 676703910, 676704004, 676704016, 676704124, 676704284,
676704298, 676704472, 676704500, 676704602, 676704678, 676704692, 676704804, 676704824, 676704860, 676705014, 676705106, 676705186, 676705202, 676705228, 676705242, 676705460, 676705472, 676705500, 676705522, 676705548, 676705580, 676705598, 676705630, 676705680, 676705802,
676705836, 676705848, 676705882, 676706092, 676706124, 676706154, 676706226, 676706442, 676706612, 676706634, 676706668, 676706864, 676706984, 676707076, 676707196, 676707274, 676707278, 676707292, 676707426, 676707460, 676707492, 676707498, 676707502, 676707562, 676707632,
676707668, 676707710, 676707750, 676707754, 676707766, 676707880, 676707884, 676707890, 676708134, 676708172, 676708646, 676708836, 676709010, 676709076, 676709370, 676709432, 676709472, 676709478, 676709520, 676709594, 676709690, 676709718, 676709816, 676709900, 676710038,
676710046, 676710080, 676710420, 676710502, 676710544, 676710674, 676710824, 676710848, 676710930, 676710932, 676710960, 676711076, 676711078, 676711200, 676711566, 676711594, 676711664, 676711690, 676711794, 676711804, 676711816, 676711828, 676711854, 676711896, 676711908,
676711928, 676711974, 676712020, 676712170, 676712176, 676712458, 676712758, 676712796, 676712838, 676712948, 676713020, 676713072, 676713358, 676713376, 676713448, 676713550, 676713638, 676713686, 676713856, 676713876, 676714200, 676714410, 676714926, 676715056, 676715448,
676715474, 676715610, 676715736, 676715832, 676716026, 676716064, 676716318, 676716460, 676716540, 676716570, 676716626, 676716634, 676716662, 676716722, 676716724, 676716746, 676716866, 676716984, 676717122, 676717132, 676717136, 676717180, 676717216, 676717234, 676717310,
676717324, 676717602, 676717776, 676717834, 676717836, 676718238, 676718358, 676718368, 676718378, 676718416, 676718450, 676718662, 676718770, 676718876, 676718908, 676718918, 676718936, 676719282, 676719306, 676719456, 676719476, 676719612, 676719714, 676719916, 676719968,
676720132, 676720152, 676720254, 676720282, 676720312, 676720358, 676720382, 676720460, 676720468, 676720560, 676720732, 676720912, 676721280, 676721282, 676721316, 676721734, 676721736, 676721792, 676721974, 676722224, 676722246, 676722272, 676722644, 676722780, 676722894,
676723156, 676723282, 676723354, 676723464, 676723550, 676723614, 676723616, 676723716, 676723726, 676723818, 676723922, 676723970, 676724164, 676724176, 676724184, 676724232, 676724252, 676724314, 676724422, 676724424, 676724772, 676724792, 676724970, 676724972, 676724998,
676725082, 676725084, 676725158, 676725228, 676725296, 676725354, 676725490, 676725854, 676725946, 676725966, 676726026, 676726104, 676726108, 676726376, 676726402, 676726726, 676726794, 676726802, 676726902, 676726906, 676726970, 676726990, 676726992, 676727048, 676727140,
676727212, 676727596, 676727618, 676727686, 676728164, 676728184, 676728194, 676728254, 676728340, 676728342, 676728396, 676728490, 676728504, 676728710, 676728876, 676729128, 676729130, 676729176, 676729178, 676729562, 676729716, 676729896, 676730012, 676730118, 676730216,
676730426, 676730516, 676730518, 676730616, 676730774, 676730782, 676730900, 676731162, 676731220, 676731402, 676731612, 676731650, 676731772, 676732046, 676732050, 676732066, 676732100, 676732180, 676732186, 676732200, 676732330, 676732332, 676732450, 676732490, 676732502,
676732584, 676732626, 676732748, 676732810, 676732832, 676732906, 676732976, 676733170, 676733284, 676733366, 676733582, 676733606, 676733630, 676733642, 676733728, 676733874, 676733896, 676733900, 676733940, 676734022, 676734048, 676734628, 676734660, 676734732, 676734860,
676734898, 676734950, 676734998, 676735346, 676735598, 676735684, 676735686, 676735716, 676735792, 676735802, 676735834, 676735872, 676736018, 676736044, 676736090, 676736228, 676736436, 676736670, 676736782, 676736874, 676737054, 676737088, 676737160, 676737164, 676737822,
676737842, 676737976, 676738072, 676738284, 676738816, 676738828, 676738920, 676738962, 676739042, 676739146, 676739262, 676739350, 676739406, 676739458, 676739614, 676739670, 676739764, 676739776, 676739784, 676739846, 676740024, 676740066, 676740250, 676740666, 676740726,
676740728, 676740764, 676740784, 676740850, 676740874, 676740962, 676741012, 676741018, 676741034, 676741134, 676741138, 676741202, 676741300, 676741338, 676741366, 676741414, 676741440, 676741466, 676741522, 676741652, 676741768, 676741778, 676741900, 676741928, 676742000,
676742014, 676742048, 676742066, 676742074, 676742244, 676742260, 676742364, 676742414, 676742514, 676742654, 676742728, 676742750, 676742816, 676742978, 676743170, 676743172, 676743234, 676743236, 676743256, 676743258, 676743292, 676743454, 676743462, 676743492, 676743620,
676743622, 676743634, 676743730, 676743766, 676743854, 676744178, 676744400, 676744412, 676744434, 676744460, 676744576, 676744586, 676744608, 676744754, 676744920, 676745016, 676745032, 676745068, 676745112, 676745150, 676745208, 676745242, 676745280, 676745490, 676745812,
676745846, 676745850, 676745860, 676745920, 676745964, 676746020, 676746062, 676746110, 676746246, 676746334, 676746362, 676747232, 676747262, 676747286, 676747304, 676747728, 676747796, 676747810, 676747866, 676747898, 676748120, 676748478, 676748500, 676748502, 676748630,
676748854, 676748914, 676748932, 676748980, 676748990, 676749052, 676749142, 676749710, 676749720, 676749768, 676749900, 676749902, 676749946, 676749948, 676750082, 676750404, 676750682, 676750834, 676751026, 676751120, 676751190, 676751234, 676751574, 676751624, 676751712,
676751942, 676752108, 676752120, 676752228, 676752764, 676752772, 676752844, 676752878, 676753516, 676753544, 676753626, 676753670, 676753706, 676753810, 676754022, 676754042, 676754142, 676754224, 676754462, 676754584, 676754586, 676754588, 676754598, 676754912, 676754928,
676755000, 676755182, 676755252, 676755630, 676755782, 676755828, 676756014, 676756108, 676756192, 676756224, 676756228, 676756318, 676756374, 676756480, 676756626, 676756630, 676757220, 676757490, 676757496, 676757502, 676757566, 676758040, 676758366, 676758384, 676758576,
676758630, 676758740, 676758916, 676759014, 676759050, 676759150, 676759166, 676759252, 676759682, 676759940, 676759982, 676760098, 676760272, 676760294, 676760442, 676760444, 676760476, 676760588, 676760712, 676760768, 676760792, 676760950, 676760960, 676761094, 676761124,
676761126, 676761340, 676761344, 676761460, 676761508, 676761642, 676761682, 676761732, 676761740, 676761844, 676761846, 676761884, 676761920, 676761928, 676761934, 676762014, 676762160, 676762220, 676762250, 676762606, 676762730, 676762836, 676762938, 676763072, 676763074,
676763184, 676763434, 676763448, 676763502, 676763572, 676763606, 676763776, 676763796, 676763920, 676763976, 676764238, 676764426, 676764666, 676764672, 676765072, 676765096, 676765306, 676765338, 676765366, 676765510, 676765588, 676765720, 676766282, 676766316, 676766496,
676766522, 676766668, 676766718, 676766734, 676766906, 676766914, 676766930, 676766952, 676766960, 676766962, 676767050, 676767070, 676767200, 676767454, 676767488, 676767498, 676767500, 676767616, 676767758, 676767892, 676768154, 676768218, 676768294, 676768322, 676768332,
676768366, 676768434, 676768480, 676768582, 676768586, 676768660, 676768674, 676768828, 676768848, 676769012, 676769122, 676769142, 676769144, 676769188, 676769288, 676769308, 676769318, 676769378, 676769384, 676769492, 676769710, 676769938, 676769948, 676770032, 676770052,
676770402, 676770480, 676770538, 676770592, 676770686, 676770694, 676771052, 676771140, 676771374, 676771410, 676771910, 676771960, 676771998, 676772042, 676772196, 676772316, 676772496, 676772550, 676772830, 676772942, 676773136, 676773146, 676773208, 676773294, 676773460,
676773680, 676773712, 676773714, 676773780, 676774022, 676774184, 676774396, 676774478, 676774548, 676774574, 676774698, 676774704, 676775564, 676775752, 676775820, 676775916, 676775966, 676776204, 676776212, 676776498, 676776610, 676776674, 676776800, 676777118, 676777120,
676777212, 676777370, 676777408, 676777412, 676777528, 676777624, 676777670, 676777684, 676777766, 676777768, 676777812, 676777870, 676778108, 676778242, 676778306, 676778668, 676778830, 676778880, 676778912, 676778916, 676779018, 676779030, 676779174, 676779178, 676779194,
676779272, 676779358, 676779562, 676779680, 676780058, 676780066, 676780150, 676780386, 676780454, 676780456, 676780676, 676780714, 676780920, 676781028, 676781212, 676781282, 676781510, 676781552, 676781620, 676781890, 676782186, 676782366, 676782440, 676782456, 676782460,
676782470, 676782566, 676782696, 676782700, 676782756, 676782826, 676782858, 676783028, 676783104, 676783132, 676783164, 676783190, 676783320, 676783358, 676783470, 676783576, 676783598, 676783654, 676783662, 676783742, 676783984, 676784036, 676784236, 676784444, 676784726,
676784920, 676784924, 676784934, 676784990, 676785204, 676785260, 676785308, 676785496, 676785826, 676785928, 676785934, 676786370, 676786586, 676786760, 676786842, 676786906, 676787124, 676787166, 676787302, 676787454, 676787636, 676787672, 676787746, 676787810, 676787838,
676787950, 676787952, 676787998, 676788044, 676788174, 676788316, 676788366, 676788888, 676788924, 676788936, 676789230, 676789258, 676789304, 676789864, 676789922, 676790014, 676790108, 676790110, 676790314, 676790562, 676790830, 676790946, 676790980, 676791114, 676791482,
676791486, 676791538, 676791572, 676791582, 676791620, 676791626, 676791688, 676791718, 676791832, 676791936, 676792002, 676792048, 676792098, 676792352, 676792430, 676792472, 676792494, 676792534, 676792708, 676792822, 676792836, 676792852, 676792970, 676792990, 676793184,
676793194, 676793196, 676793246, 676793250, 676793332, 676793336, 676793424, 676793474, 676793550, 676793578, 676793824, 676793826, 676794018, 676794052, 676794082, 676794084, 676794350, 676794370, 676794754, 676794786, 676794816, 676794828, 676794918, 676794958, 676794976
